A KEGG organism pathway
Organism: Anoxybacillus gonensis (Prokaryotes > Bacteria > Bacilli > Anoxybacillus)
The steps and any description are KEGG's general ones. This genome's genes are matched to them by orthology.
Only part of this genome's gene assignments is listed here.

## Genes
  ligA (AFK25_01375): NAD-dependent DNA ligase LigA [K01972; EC 6.5.1.2]
  AFK25_11665: DNA polymerase III subunit alpha [K02337; EC 2.7.7.7]
  AFK25_00010: DNA polymerase III subunit beta [K02338; EC 2.7.7.7]
  AFK25_10430: DNA polymerase III subunit delta [K02340; EC 2.7.7.7]
  AFK25_00185: DNA polymerase III subunit delta' [K02341; EC 2.7.7.7]
  AFK25_02950: DNA polymerase III [K02342; EC 2.7.7.7]
  AFK25_07850: exonuclease [K02342; EC 2.7.7.7]
  AFK25_00120: DNA polymerase III subunit gamma/tau [K02343; EC 2.7.7.7]
  AFK25_09835: exodeoxyribonuclease VII large subunit [K03601; EC 3.1.11.6]
  AFK25_09830: exodeoxyribonuclease VII small subunit [K03602; EC 3.1.11.6]
  AFK25_01370: ATP-dependent DNA helicase PcrA [K03657; EC 5.6.2.4]
  AFK25_03700: ATP-dependent DNA helicase Rep [K03657; EC 5.6.2.4]
  polC (AFK25_05865): DNA polymerase III PolC [K03763; EC 2.7.7.7]

This pathway is Mismatch repair - Anoxybacillus gonensis.
KEGG pathway agn03430
Class: Genetic Information Processing > Replication and repair
